MapMan bin: RNA biosynthesis > RNA polymerase II-dependent transcription > transcription co-activation > MEDIATOR complex > head module > component MED18
Species: Calamus simplicifolius
Database: MapMan bin assignment (PLAZA 5.0)
Identifier: 15.3.4.4.1.5
Parent bin: RNA biosynthesis > RNA polymerase II-dependent transcription > transcription co-activation > MEDIATOR complex > head module

Genes assigned to this bin (2):
- CALSI_Maker00050560
- CALSI_Maker00050563
